One subsystem of 1756150.10 (emmamglass/ProbioticsAndWomensHealth), a genome-scale metabolic model of Elizabethkingia ursingii: 15 reactions and 26 genes.
The model file names no subsystems; reactions are grouped by the subsystem or pathway that their identifiers have in BiGG, VMH, KEGG or MetaCyc, so a group may be only a fragment of its pathway.
Identifiers like ssv:SSU98_0629 are KEGG genes, often of other species, which seem to stand in for this genome's matching genes.

- Chitobiose + H2O <-> 2 N-Acetyl-beta-D-glucosamine in the cytosol. chitobiose N-acetylglucosaminohydrolase (EC 3.2.1.52), encoded by ssv:SSU98_0629 or egm:AYC65_20280 or ego:BBD34_01440 or fbe:FF125_09250 or ego:BBD34_17350 or aaxa:NCTC10138_00181 or ego:BBD34_10635 or ego:BBD34_15395 or ecog:FIV45_17100 or efa:EF0114 or gdj:Gdia_1396.
- 2 NAD + H2O + UDP-N-acetylglucosamine <-> UDP-N-acetyl-D-glucosaminouronate + 2 NADH + 3 H+ in the cytosol. UDP-N-acetyl-D-glucosamine:NAD+ 6-oxidoreductase (EC 1.1.1.136), encoded by hsc:HVS_10085.
- Phosphoenolpyruvate + UDP-N-acetylglucosamine -> UDP-N-acetylglucosamine enolpyruvate + Phosphate in the cytosol. Phosphoenolpyruvate:Udp-N-Acetyl-D-Glucosamine 1-Carboxyvinyl-Transferase (EC 2.5.1.7), encoded by ego:BBD34_12435.
- UDP-MurNAc + NADP <-> NADPH + H+ + UDP-N-acetylglucosamine enolpyruvate in the cytosol. UDP-N-acetylmuramate:NADP+ oxidoreductase (EC 1.1.1.158, 1.3.1.98), encoded by ego:BBD34_12400.
- UDP-MurNAc + NAD <-> NADH + H+ + UDP-N-acetylglucosamine enolpyruvate in the cytosol. UDP-N-acetylmuramate:NADP+ oxidoreductase (EC 1.1.1.158, 1.3.1.98), encoded by ego:BBD34_12400.
- UDP-N-acetylglucosamine <-> UDP-N-acetyl-D-mannosamine in the cytosol. UDP-N-acetyl-D-glucosamine 2-epimerase (EC 5.1.3.14), encoded by sfla:SPHFLASMR4Y_02426.
- UDP-N-acetyl-D-galactosamine + H2O + 2 NAD <-> UDP-N-acetyl-D-galactosaminuronic acid + 2 NADH + 3 H+ in the cytosol. rxn04703 (EC 1.1.1.-), encoded by ego:BBD34_04065.
- UDP-2-acetamido-4-amino-2,4,6-trideoxy-beta-L-altrose + Acetyl-CoA -> UDP-2,4-bis(acetamido)-2,4,6-trideoxy-beta-L-altropyranose + CoA + H+ in the cytosol. acetyl-CoA:UDP-4-amino-4,6-dideoxy-N-acetyl-beta-L-altrosamine 4-N-acetyltransferase (EC 2.3.1.-, 2.3.1.202), encoded by camy:CSUIS_0477.
- N-Acetyl-D-glucosamine 6-phosphate <-> N-Acetylmannosamine 6-phosphate in the cytosol. N-Acetyl-D-glucosamine 6-phosphate 2-epimerase (EC 5.1.3.9), encoded by len:LEP3755_23670.
- UDP-2-acetamido-4-amino-2,4,6-trideoxy-beta-L-altrose + 2-Oxoglutarate <-> UDP-2-acetamido-2,6-dideoxy-beta-L-arabino-4-hexulose + L-Glutamate in the cytosol. Udp-4-Amino-4,6-Dideoxy-N-Acetyl-Beta-L-Altrosamine:2-Oxoglutarate Aminotransferase (EC 2.6.1.92), encoded by clt:CM240_1652.
- UDP-L-Ara4FN + H+ + Undecaprenylphosphate <-> Undecaprenyl phosphate alpha-L-Ara4FN + UDP in the cytosol. Udp-4-Deoxy-4-Formamido-L-Arabinose:Undecaprenyl-Phosphate 4-Deoxy-4-Formamido-L-Arabinosyltransferase (EC 2.4.2.-, 2.7.8.30), encoded by gur:Gura_3696 or dbr:Deba_2097.
- UDP-N-acetylglucosamine -> UDP-2-acetamido-2,6-dideoxy-beta-L-arabino-4-hexulose + H2O in the cytosol. Udp-N-Acetylglucosamine Hydro-Lyase (Inverting; Udp-2-Acetamido-2,6-Dideoxy-Beta-L-Arabino-Hexos-4-Ulose-Forming) (EC 4.2.1.115), encoded by elz:FCS00_14700 or dal:Dalk_0626 or gah:GAH_01467.
- H2O + N-Acetyl-D-glucosamine <-> GLUM + Acetate in the cytosol. N-Acetyl-D-glucosamine amidohydrolase (EC 3.5.1.33), no gene assigned.
- GLUM + ATP <-> ADP + H+ + D-Glucosamine phosphate in the cytosol. Atp:D-Glucosamine 6-Phosphotransferase (EC 2.7.1.1, 2.7.1.8), encoded by ran:Riean_1469.
- H2O + D-Glucosamine phosphate <-> NH3 + 6-O-phosphonato-beta-D-fructofuranose in the cytosol. D-Glucosamine-6-Phosphate Aminohydrolase (Ketol Isomerizing) (EC 3.5.99.6), encoded by ego:BBD34_09530.

Genes: ssv:SSU98_0629, egm:AYC65_20280, ego:BBD34_01440, fbe:FF125_09250, ego:BBD34_17350, aaxa:NCTC10138_00181, ego:BBD34_10635, ego:BBD34_15395, ecog:FIV45_17100, efa:EF0114, gdj:Gdia_1396, hsc:HVS_10085, ego:BBD34_12435, sfla:SPHFLASMR4Y_02426, ego:BBD34_04065, ego:BBD34_12400, camy:CSUIS_0477, len:LEP3755_23670, clt:CM240_1652, gur:Gura_3696, dbr:Deba_2097, elz:FCS00_14700, dal:Dalk_0626, gah:GAH_01467, ran:Riean_1469, ego:BBD34_09530

Subsystem: Amino sugar and nucleotide sugar metabolism